Organism: Rattus norvegicus (translated from human by orthology)
Evidence: text mining, prediction, high-throughput screens or automatic expansion of pathway diagrams; not curated as such by hand

Text-mined or predicted regulation:
Sp1 (Transcription factor Sp1) induces transcription of [this gene product] [ExTRI; PMID 22915039]
Transcription factors without a cited paper, each regulates transcription of [this gene product]: Esr1, Foxa1, Gata2, Gata3 [PAZAR, DoRothEA confidence D]

Target: A6KFW3
Identifier: A6KFW3